FOXI3: predicted functional interactions
Reactome functional interaction network. Organism: Homo sapiens.

- FOXI3 has a predicted functional interaction (classifier score) with CFL1 (0.90), FOXK2 (0.90).